EMBL GEMs Flagellimonas eckloniae DOKDO 007: Cysteine Metabolism
Organism: Flagellimonas eckloniae DOKDO 007
12 reactions and 20 genes.
The model file names no subsystems; reactions are grouped by the subsystem or pathway that their identifiers have in BiGG, VMH, KEGG or MetaCyc, so a group may be only a fragment of its pathway.

1. Alanyl aminopeptidase (cys-gly), EC 3.4.13.18
   Cys-Gly + H2O → L-Cysteine + Glycine  (cytosol)
   Genes: WP_055392059.1 or WP_055397701.1

2. Cysteine Desulfhydrase, EC 4.4.1.8
   L-Cysteine + H2O → Hydrogen sulfide + Ammonium + Pyruvate  (cytosol)
   Genes: WP_055394118.1 or WP_055396153.1

3. Cysteine synthase, EC 2.5.1.65
   O-Acetyl-L-serine + Hydrogen sulfide → Acetate + L-Cysteine + H+  (cytosol)
   Genes: WP_055392699.1 or WP_055394122.1 or WP_055397722.1

4. Cysteine desulfurase
   L-Cysteine → L-Alanine + Sulfur  (cytosol)
   Genes: WP_055392059.1

5. Cysteine transaminase, EC 2.6.1.3
   2-Oxoglutarate + L-Cysteine ⇌ L-Glutamate + Mercaptopyruvate  (cytosol)
   Genes: WP_055394090.1

6. Sulfate adenyltransferase, EC 2.7.7.4
   ATP + GTP + H2O + Sulfate → Adenosine 5'-phosphosulfate + GDP + Phosphate + Diphosphate  (cytosol)
   Genes: WP_055393638.1 or (WP_055393015.1 and WP_055393017.1)

7. Adenylyl-sulfate kinase, EC 2.7.1.25
   Adenosine 5'-phosphosulfate + ATP → ADP + H+ + 3'-Phosphoadenylyl sulfate  (cytosol)
   Genes: WP_055392975.1 or WP_055393019.1 or (WP_055393015.1 and WP_055393017.1)

8. Phosphoadenylyl-sulfate reductase (thioredoxin), EC 1.8.4.8
   3'-Phosphoadenylyl sulfate + Reduced thioredoxin → 2 H+ + Adenosine 3',5'-bisphosphate + Sulfite + Oxidized thioredoxin  (cytosol)
   Genes: WP_055394115.1 or WP_055394855.1 or (WP_055393664.1 and WP_055394115.1) or (WP_055394115.1 and WP_055394433.1) or (WP_055394115.1 and WP_055394855.1)

9. 3',5'-bisphosphate nucleotidase, EC 3.1.3.7
   H2O + Adenosine 3',5'-bisphosphate → AMP + Phosphate  (cytosol)
   Genes: WP_055396700.1 or WP_055397728.1

10. Serine O-acetyltransferase, EC 2.3.1.30
   Acetyl-CoA + L-Serine ⇌ O-Acetyl-L-serine + CoA  (cytosol)
   Genes: WP_055392698.1

11. O-acetyl-L-serine sulfhydrylase, EC 2.5.1.47
   O-Acetyl-L-serine + Thiosulfate → Acetate + S-Sulfo-L-cysteine  (cytosol)
   Genes: WP_055392699.1

12. S-sulfo-L-cysteine sulfite lyase
   2 Reduced glutathione + S-Sulfo-L-cysteine → L-Cysteine + Oxidized glutathione + H+ + Sulfite  (cytosol)